Regulon: Kaladp0096s0163 targets
Species: Kalanchoe laxiflora
Database: PlantRegMap
Method: promoter scan with the factor's binding motif, no further support

Genes with the motif in their promoter (113):
Kaladp0001s0102, Kaladp0001s0219, Kaladp0001s0220, Kaladp0001s0224, Kaladp0002s0026, Kaladp0006s0019, Kaladp0008s0854, Kaladp0008s0864, Kaladp0010s0024, Kaladp0010s0025, Kaladp0011s0265, Kaladp0011s0311, Kaladp0011s1350, Kaladp0012s0017, Kaladp0016s0162, Kaladp0016s0379, Kaladp0016s0390, Kaladp0019s0061, Kaladp0020s0057, Kaladp0020s0069, Kaladp0020s0166, Kaladp0024s0306, Kaladp0024s0461, Kaladp0024s0543, Kaladp0024s0558,
Kaladp0024s0723, Kaladp0026s0153, Kaladp0027s0020, Kaladp0027s0060, Kaladp0027s0061, Kaladp0031s0094, Kaladp0032s0229, Kaladp0033s0233, Kaladp0035s0033, Kaladp0036s0189, Kaladp0037s0285, Kaladp0037s0389, Kaladp0037s0441, Kaladp0038s0123, Kaladp0038s0129, Kaladp0039s0500, Kaladp0040s0070, Kaladp0040s0218, Kaladp0040s0271, Kaladp0040s0313, Kaladp0040s0634, Kaladp0042s0213, Kaladp0043s0030, Kaladp0043s0051, Kaladp0043s0248,
Kaladp0045s0268, Kaladp0045s0302, Kaladp0046s0305, Kaladp0048s0044, Kaladp0048s0462, Kaladp0049s0003, Kaladp0049s0013, Kaladp0049s0025, Kaladp0049s0030, Kaladp0049s0031, Kaladp0050s0225, Kaladp0051s0005, Kaladp0053s0025, Kaladp0053s0344, Kaladp0056s0067, Kaladp0056s0144, Kaladp0058s0611, Kaladp0059s0051, Kaladp0061s0062, Kaladp0064s0087, Kaladp0067s0146, Kaladp0067s0231, Kaladp0067s0283, Kaladp0071s0018, Kaladp0071s0368,
Kaladp0076s0359, Kaladp0080s0142, Kaladp0081s0314, Kaladp0085s0070, Kaladp0088s0010, Kaladp0090s0068, Kaladp0091s0174, Kaladp0093s0147, Kaladp0095s0085, Kaladp0095s0155, Kaladp0095s0349, Kaladp0095s0525, Kaladp0095s0561, Kaladp0095s0832, Kaladp0096s0003, Kaladp0098s0096, Kaladp0098s0104, Kaladp0100s0022, Kaladp0101s0217, Kaladp0101s0249, Kaladp0172s0015, Kaladp0250s0005, Kaladp0470s0001, Kaladp0515s0030, Kaladp0515s0185,
Kaladp0521s0002, Kaladp0536s0005, Kaladp0550s0013, Kaladp0551s0003, Kaladp0577s0019, Kaladp0667s0001, Kaladp0674s0145, Kaladp0839s0011, Kaladp0863s0009, Kaladp0868s0023, Kaladp0955s0008, Kaladp0955s0009, Kaladp1221s0044
